Organism: Pseudomonas jilinensis. Proteins placed by automatic annotation (unreviewed entries).

Sub-pathway: L-histidine from 5-phospho-alpha-D-ribose 1-diphosphate
Step 1 of 9: ATP phosphoribosyltransferase (EC 2.4.2.17). Genes: hisG (C2846_17825, A0A396RTG2)
  1-(5-phospho-beta-D-ribosyl)-ATP + diphosphate = 5-phospho-alpha-D-ribose 1-diphosphate + ATP [RHEA:18473]
Step 2 of 9: phosphoribosyl-ATP diphosphatase (EC 3.6.1.31). Genes: hisE (C2846_12660, A0A396RYI0)
  1-(5-phospho-beta-D-ribosyl)-ATP + H2O = 1-(5-phospho-beta-D-ribosyl)-5'-AMP + diphosphate + H(+) [RHEA:22828]
Step 3 of 9: phosphoribosyl-AMP cyclohydrolase (EC 3.5.4.19); phosphoribosyl-ATP diphosphatase (EC 3.6.1.31). Genes: hisI (C2846_12655, A0A396S369)
  1-(5-phospho-beta-D-ribosyl)-5'-AMP + H2O = 1-(5-phospho-beta-D-ribosyl)-5-[(5-phospho-beta-D-ribosylamino)methylideneamino]imidazole-4-carboxamide [RHEA:20049]
  1-(5-phospho-beta-D-ribosyl)-ATP + H2O = 1-(5-phospho-beta-D-ribosyl)-5'-AMP + diphosphate + H(+) [RHEA:22828]
Step 4 of 9: 1-(5-phosphoribosyl)-5-[(5-phosphoribosylamino)methylideneamino]imidazole-4-carboxamide isomerase (EC 5.3.1.16). Genes: hisA (C2846_09660, A0A396RXM9)
  1-(5-phospho-beta-D-ribosyl)-5-[(5-phospho-beta-D-ribosylamino)methylideneamino]imidazole-4-carboxamide = 5-[(5-phospho-1-deoxy-D-ribulos-1-ylimino)methylamino]-1-(5-phospho-beta-D-ribosyl)imidazole-4-carboxamide [RHEA:15469]
Step 5 of 9: imidazole glycerol-phosphate synthase (EC 4.3.2.10). Genes: hisF (C2846_09655, A0A396S3U0)
  5-[(5-phospho-1-deoxy-D-ribulos-1-ylimino)methylamino]-1-(5-phospho-beta-D-ribosyl)imidazole-4-carboxamide + L-glutamine = D-erythro-1-(imidazol-4-yl)glycerol 3-phosphate + 5-amino-1-(5-phospho-beta-D-ribosyl)imidazole-4-carboxamide + L-glutamate + H(+) [RHEA:24793]
Step 5 of 9: imidazole glycerol-phosphate synthase (EC 4.3.2.10); glutaminase (EC 3.5.1.2). Genes: hisH (C2846_09665, A0A396SD10)
  5-[(5-phospho-1-deoxy-D-ribulos-1-ylimino)methylamino]-1-(5-phospho-beta-D-ribosyl)imidazole-4-carboxamide + L-glutamine = D-erythro-1-(imidazol-4-yl)glycerol 3-phosphate + 5-amino-1-(5-phospho-beta-D-ribosyl)imidazole-4-carboxamide + L-glutamate + H(+) [RHEA:24793]
  L-glutamine + H2O = L-glutamate + NH4(+) [RHEA:15889]
Step 6 of 9: imidazoleglycerol-phosphate dehydratase (EC 4.2.1.19). Genes: hisB (C2846_09670, A0A396RYN9)
  D-erythro-1-(imidazol-4-yl)glycerol 3-phosphate = 3-(imidazol-4-yl)-2-oxopropyl phosphate + H2O [RHEA:11040]
Step 7 of 9: histidinol-phosphate transaminase (EC 2.6.1.9). Genes: hisC (C2846_06185, A0A396S0L7), hisC (C2846_17835, A0A396S0Z8)
  L-histidinol phosphate + 2-oxoglutarate = 3-(imidazol-4-yl)-2-oxopropyl phosphate + L-glutamate [RHEA:23744]
Step 8 of 9: histidinol-phosphatase (EC 3.1.3.15). Genes: hisN (C2846_04935, A0A396SFN1)
  L-histidinol phosphate + H2O = L-histidinol + phosphate [RHEA:14465]
Step 9 of 9: histidinol dehydrogenase (EC 1.1.1.23). Genes: hisD (C2846_17830, A0A396RSV2)
  L-histidinol + 2 NAD(+) + H2O = L-histidine + 2 NADH + 3 H(+) [RHEA:20641]

Not placed at a step:
Other members. Genes: hisZ (C2846_01050, A0A396S8E2)

Pathway: L-histidine biosynthesis (amino-acid biosynthesis) in Pseudomonas jilinensis.
